Purine nucleoside salvage in Legionella jordanis

Class: Purine metabolism. Proteins placed by automatic annotation (unreviewed entries).

Other members. Genes: xapA (Ljor_1385, A0A0W0VA91)
